Organism: Halocatena pleomorpha. Proteins placed by automatic annotation (unreviewed entries).

Sub-pathway: sirohydrochlorin from precorrin-2
Step 1 of 1: precorrin-2 dehydrogenase (EC 1.3.1.76). Genes: EIK79_17270 (A0A3P3R2R1)
  precorrin-2 + NAD(+) = sirohydrochlorin + NADH + 2 H(+) [RHEA:15613]

Pathway: siroheme biosynthesis (porphyrin-containing compound metabolism) in Halocatena pleomorpha.
